Organism: Nesterenkonia sphaerica. Proteins placed by automatic annotation (unreviewed entries).

Other members. Genes: pafA (FEF27_10615, A0A5R9A3D1), pup (FEF27_10620, A0A5R9A4U0)

Pathway: proteasomal Pup-dependent pathway (protein degradation) in Nesterenkonia sphaerica.
